Pentose and glucuronate interconversion in Nitrospirillum iridis

Class: Carbohydrate metabolism. Proteins placed by automatic annotation (unreviewed entries).

Member: mannonate dehydratase (EC 4.2.1.8). Genes: FHS74_000008 (A0A7X0AUP0), FHS74_001347 (A0A7X0AW53)
  D-mannonate = 2-dehydro-3-deoxy-D-gluconate + H2O [RHEA:20097]
Member: glucuronate isomerase (EC 5.3.1.12). Genes: uxaC (FHS74_000889, A0A7X0EBA1)
  aldehydo-D-galacturonate = keto-D-tagaturonate [RHEA:27702]
  D-glucuronate = D-fructuronate [RHEA:13049]
